FMN biosynthesis in Skermanella stibiiresistens SB22

Class: Cofactor biosynthesis. Proteins placed by automatic annotation (unreviewed entries).

Sub-pathway: FMN from riboflavin (ATP route)
Step 1 of 1: riboflavin kinase (EC 2.7.1.26); FAD synthase (EC 2.7.7.2). Genes: N825_30735 (W9H8P0)
  riboflavin + ATP = FMN + ADP + H(+) [RHEA:14357]
  FMN + ATP + H(+) = FAD + diphosphate [RHEA:17237]
